cobalamin salvage (eukaryotic) in Chlorella ohadii
Subsystem of Chlorella Ohadii GEM (fayazsoleymani/c_ohadii_GEM), a genome-scale metabolic model of Chlorella ohadii. It holds 5 reactions and 3 genes.
The model file names no subsystems; reactions are grouped by the subsystem or pathway that their identifiers have in BiGG, VMH, KEGG or MetaCyc, so a group may be only a fragment of its pathway.

1. cob(I)alamin adenosyltransferase
   CPD-20905 + ATP → B12-Corrinoid-Adenosyltranferase + triphosphate  (endoplasmicReticulum)
   Genes: KAI7843305.1

2. cob(II)alamin transferase
   Apo-Methionine-synthase + H+ + CPD-20918 → Methionine-synthase-cob-II-alamins + CblC + CblD  (cytoplasm)
   Genes: KAI7842745.1

3. CblC-CblD binding
   CPD-20917 + CblD → CPD-20918  (cytoplasm)
   Genes: KAI7842745.1

4. cob(II)alamin transferase
   Corrinoid-Adenosyltransferases + CPD-20918 → CPD-20904 + CblC + CblD  (cytoplasm)
   Genes: KAI7842745.1

5. methionine synthase reductase, EC 1.16.1.8
   2 Methionine-synthase-cob-II-alamins [cytoplasm] + NADPH [cytoplasm] + 2 S-adenosyl-L-methionine [cytoplasm] + 5.88309e-05 prot_KAI7841639.1 [0] → 2 S-adenosyl-L-homocysteine [cytoplasm] + 2 METHIONINE-SYNTHASE-METHYLCOBALAMIN [cytoplasm] + NADP+ [cytoplasm] + H+ [cytoplasm]
   Genes: KAI7836192.1

Genes: KAI7842745.1, KAI7836192.1, KAI7843305.1